Organism: Fonticella tunisiensis. Proteins placed by automatic annotation (unreviewed entries).

Sub-pathway: XMP from IMP
Step 1 of 1: IMP dehydrogenase (EC 1.1.1.205). Genes: guaB (EDD71_11112, A0A4V6Q2Y7)
  IMP + NAD(+) + H2O = XMP + NADH + H(+) [RHEA:11708]

Pathway: XMP biosynthesis via de novo pathway (purine metabolism) in Fonticella tunisiensis.
